Organism: Casuarius casuarius. Proteins placed by automatic annotation (unreviewed entries).

Sub-pathway: (N(omega)-L-arginino)succinate from L-aspartate and L-citrulline
Step 1 of 1: argininosuccinate synthase (EC 6.3.4.5). Genes: Ass1 (CASCAS_R07466, A0A7K8MZK2)
  L-citrulline + L-aspartate + ATP = 2-(N(omega)-L-arginino)succinate + AMP + diphosphate + H(+) [RHEA:10932]

Pathway: urea cycle (nitrogen metabolism) in Casuarius casuarius.
